# O-Antigen nucleotide sugar biosynthesis - Rhodococcus jostii
KEGG pathway rha00541
Organism: Rhodococcus jostii (Prokaryotes > Bacteria > Actinomycetota > Rhodococcus)
The steps and any description are KEGG's general ones. This genome's genes are matched to them by orthology.
Class: Metabolism > Glycan biosynthesis and metabolism

The O-antigen is a repetitive glycan polymer with a repeat unit of two to six sugar residues, and comprises the outermost and immunogenic domain of the lipopolysaccharide (map00540). Most of the sugar residues are derived from nucleotide sugars and the genes for their biosynthesis seem to be well conserved among Gram-negative bacterial species. They include UDP-sugars synthesized from Glc-1P via UDP-Glc or from GlcNAc-1P via UDP-GlcNAc, GDP-sugars synthesized from Fru-6P via GDP-Man, and dTDP-sugars and CDP-sugars synthesized from Glc-1P via dTDP-Glc and CDP-Glc, respectively. CMP-sugars are also synthesized from UDP-GlcNAc. The O-antigen nucleotide sugar biosynthesis genes often form gene clusters with glycosyltransferase genes and other processing genes such as for translocation and polymerization.

## dTDP-L-Rha biosynthesis, Glc-1P => dTDP-L-Rha (module M00793, complete in this genome)
(1) D-Glucose 1-phosphate => dTDP-glucose. dTTP + D-Glucose 1-phosphate <=> Diphosphate + dTDP-glucose (R02328, EC 2.7.7.24). Catalysed by glucose-1-phosphate thymidylyltransferase: RHA1_ro04097.
(2) dTDP-glucose => dTDP-4-oxo-6-deoxy-D-glucose. dTDP-glucose <=> dTDP-4-oxo-6-deoxy-D-glucose + H2O (R06513, EC 4.2.1.46). Catalysed by dTDP-glucose 4,6-dehydratase: RHA1_ro04098.
(3) dTDP-4-oxo-6-deoxy-D-glucose <=> dTDP-4-dehydro-beta-L-rhamnose (R06514, EC 5.1.3.13). Catalysed by dTDP-4-dehydrorhamnose 3,5-epimerase: RHA1_ro04096, RHA1_ro05744.
(4) dTDP-4-dehydro-beta-L-rhamnose => dTDP-L-rhamnose. dTDP-L-rhamnose + NADP+ <=> dTDP-4-dehydro-beta-L-rhamnose + NADPH + H+ (R02777, EC 1.1.1.133). Catalysed by dTDP-4-dehydrorhamnose reductase: rfbD (RHA1_ro06305).

## GDP-L-Fuc biosynthesis, GDP-Man => GDP-L-Fuc (module M01016, complete in this genome)
(1) GDP-mannose => GDP-4-dehydro-6-deoxy-D-mannose. GDP-mannose <=> GDP-4-dehydro-6-deoxy-D-mannose + H2O (R00888, EC 4.2.1.47). Catalysed by GDPmannose 4,6-dehydratase: RHA1_ro05444.
(2) GDP-4-dehydro-6-deoxy-D-mannose => GDP-L-fucose. GDP-L-fucose + NADP+ <=> GDP-4-dehydro-6-deoxy-D-mannose + NADPH + H+ (R05692, EC 1.1.1.271). Catalysed by GDP-L-fucose synthase: RHA1_ro05445.

## Further reactions
- UDP-glucose => UDP-glucuronate. UDP-glucose + H2O + 2 NAD+ <=> UDP-glucuronate + 2 NADH + 2 H+ (R00286, EC 1.1.1.22). Catalysed by UDPglucose 6-dehydrogenase: RHA1_ro05446, RHA1_ro05455.
- D-Glucose 1-phosphate <=> CDP-glucose. CTP + D-Glucose 1-phosphate <=> Diphosphate + CDP-glucose (R00956, EC 2.7.7.33). Catalysed by glucose-1-phosphate cytidylyltransferase: RHA1_ro05747.
- D-Glucose 1-phosphate <=> UDP-glucose. UTP + D-Glucose 1-phosphate <=> Diphosphate + UDP-glucose (R00289, EC 2.7.7.9). Catalysed by UTP--glucose-1-phosphate uridylyltransferase: galU1 (RHA1_ro05437), galU2 (RHA1_ro05632).
- N-Acetyl-alpha-D-glucosamine 1-phosphate => UDP-N-acetyl-alpha-D-glucosamine. UTP + N-Acetyl-alpha-D-glucosamine 1-phosphate <=> Diphosphate + UDP-N-acetyl-alpha-D-glucosamine (R00416, EC 2.7.7.23). Catalysed by bifunctional UDP-N-acetylglucosamine pyrophosphorylase / glucosamine-1-phosphate N-acetyltransferase: RHA1_ro05724.

## Other genes on the map
- RHA1_ro02058: probable UDP-glucose 4-epimerase [K01784; EC 5.1.3.2]
- RHA1_ro06809: UDP-galactose 4-epimerase [K01784; EC 5.1.3.2]
- RHA1_ro04053: UDP-galactopyranose mutase [K01854; EC 5.4.99.9]
- manA1 (RHA1_ro05436): mannose-6-phosphate isomerase [K01809; EC 5.3.1.8]
- manA2 (RHA1_ro06318): mannose-6-phosphate isomerase [K01809; EC 5.3.1.8]
- RHA1_ro06256: phosphoglucomutase [K01840; EC 5.4.2.8]
- manB (RHA1_ro06316): phosphomannomutase [K01840; EC 5.4.2.8]

## Compounds on the reference map, across all species
UDP-glucose; UDP-N-acetyl-alpha-D-glucosamine; UDP-alpha-D-galactose; D-Fructose 6-phosphate; GDP-mannose; D-Glucose 1-phosphate; CMP-N-acetylneuraminate; UDP-glucuronate; UDP-N-acetyl-D-galactosamine; N-Acetylneuraminate; D-Mannose 6-phosphate; GDP-L-fucose; CDP-glucose; UDP-D-galacturonate; D-Mannose 1-phosphate; N-Acetyl-D-mannosamine; dTDP-4-dehydro-beta-L-rhamnose; dTDP-glucose; UDP-N-acetyl-D-mannosamine; CDP-4-dehydro-6-deoxy-D-glucose; GDP-4-dehydro-6-deoxy-D-mannose; CDP-abequose; UDP-L-iduronate; GDP-6-deoxy-D-talose; GDP-6-deoxy-D-mannose; dTDP-6-deoxy-beta-L-talose; dTDP-L-rhamnose; CDP-3,6-dideoxy-D-glucose; CDP-3,6-dideoxy-D-mannose; UDP-alpha-D-galactofuranose; dTDP-4-amino-4,6-dideoxy-D-glucose; CDP-4-dehydro-3,6-dideoxy-D-glucose; dTDP-4-amino-4,6-dideoxy-D-galactose; N-Acetyl-alpha-D-glucosamine 1-phosphate; UDP-N-acetyl-2-amino-2-deoxy-D-glucuronate; UDP-2-acetamido-4-dehydro-2,6-dideoxyglucose; UDP-2-acetamido-4-amino-2,4,6-trideoxy-alpha-D-glucose; dTDP-4-acetamido-4,6-dideoxy-D-glucose; UDP-N-acetyl-D-mannosaminouronate; dTDP-D-fucose; dTDP-4-oxo-6-deoxy-D-glucose; dTDP-3-oxo-6-deoxy-D-glucose; dTDP-3-amino-3,6-dideoxy-D-glucose; UDP-N-acetyl-D-galactosaminuronic acid; CDP-4-dehydro-3,6-dideoxy-D-glucose epimer; CDP-ascarylose; UDP-2,3-diacetamido-2,3-dideoxy-alpha-D-glucuronate; UDP-2,3-diacetamido-2,3-dideoxy-alpha-D-mannuronate; UDP-2-acetamido-2,6-dideoxy-beta-L-arabino-hexos-4-ulose; dTDP-3-amino-3,6-dideoxy-alpha-D-galactopyranose; dTDP-3-dehydro-6-deoxy-alpha-D-galactopyranose; UDP-4-amino-4,6-dideoxy-N-acetyl-beta-L-altrosamine; UDP-2,4-bis(acetamido)-2,4,6-trideoxy-beta-L-altropyranose; 2,4-Bis(acetamido)-2,4,6-trideoxy-beta-L-altropyranose; Pseudaminic acid; CMP-pseudaminic acid; dTDP-3-acetamido-3,6-dideoxy-alpha-D-galactopyranose; UDP-2-acetamido-3-amino-2,3-dideoxy-alpha-D-glucuronate; UDP-2-acetamido-2-deoxy-alpha-D-ribo-hex-3-uluronate; dTDP-4-acetamido-4,6-dideoxy-alpha-D-galactose; GDP-4-dehydro-3,6-dideoxy-alpha-D-mannose; GDP-beta-L-colitose; GDP-4-amino-4,6-dideoxy-alpha-D-mannose; GDP-4-acetamido-4,6-dideoxy-alpha-D-mannose; dTDP-alpha-D-fucofuranose; UDP-2-acetamido-2,6-dideoxy-beta-L-talose; UDP-2-acetamido-2,6-dideoxy-beta-L-lyxo-4-hexulose; UDP-N-acetyl-beta-L-fucosamine; UDP-2-acetamido-2-deoxy-alpha-D-galacturonamide; UDP-2,3-dideoxy-2-acetamido-3-acetamidino-alpha-D-mannuronic acid; UDP-2-acetamido-4-(D-alanylamino)-2,4,6-trideoxy-alpha-D-glucopyranose; UDP-2-acetamido-4-(D-alanylamino)-2,4,6-trideoxy-alpha-D-mannopyranose; 2-Acetamido-4-(D-alanylamino)-2,4,6-trideoxy-D-mannopyranose; 5-N-Acetyl-7-N-(D-alanyl)-legionaminic acid; CMP-5-N-acetyl-7-N-(D-alanyl)-legionaminic acid; UDP-2,4-diacetamido-2,4,6-trideoxy-beta-L-idose; UDP-2,4-diacetamido-2,4,6-trideoxy-beta-L-gulose; 2,4-Diacetamido-2,4,6-trideoxy-beta-L-gulose; 5,7-Diacetamido-3,5,7,9-tetradeoxy-L-glycero-D-galacto-non-2-ulosonic acid; CMP-5,7-diacetamido-3,5,7,9-tetradeoxy-L-glycero-D-galacto-non-2-ulosonic acid; dTDP-3-acetamido-3,6-dideoxy-alpha-D-glucose; UDP-2-acetamido-2,6-dideoxy-beta-L-mannose; UDP-2-acetamido-2,6-dideoxy-beta-L-glucose; UDP-2-acetamido-2,6-dideoxy-alpha-D-galactose; UDP-2-acetamido-2,6-dideoxy-alpha-D-glucose; UDP-2,6-dideoxy-2-acetamidino-beta-L-galactose; UDP-4-amino-4,6-dideoxy-N-acetyl-beta-L-idosamine; GDP-N-formyl-alpha-D-perosamine; UDP-2-acetamido-4-amino-2,4,6-trideoxy-D-galactose; UDP-2-acetamido-2-deoxy-L-altruronic acid

## Modules complete in this genome
- dTDP-L-Rha biosynthesis, Glc-1P => dTDP-L-Rha (M00793)
- GDP-L-Fuc biosynthesis, GDP-Man => GDP-L-Fuc (M01016)

## Related pathways
- Amino sugar and nucleotide sugar metabolism
